(R)-mevalonate biosynthesis in Collichthys lucidus

Class: Metabolic intermediate biosynthesis. Proteins placed by automatic annotation (unreviewed entries).

Sub-pathway: (R)-mevalonate from acetyl-CoA
Step 2 of 3: hydroxymethylglutaryl-CoA synthase (EC 2.3.3.10). Genes: D9C73_019209 (A0A4U5V7Y8)
  acetoacetyl-CoA + acetyl-CoA + H2O = (3S)-3-hydroxy-3-methylglutaryl-CoA + CoA + H(+) [RHEA:10188]
Step 3 of 3: hydroxymethylglutaryl-CoA reductase (NADPH) (EC 1.1.1.34). Genes: D9C73_013055 (A0A4U5UT61), D9C73_018347 (A0A4U5VD97)
  (R)-mevalonate + 2 NADP(+) + CoA = (3S)-3-hydroxy-3-methylglutaryl-CoA + 2 NADPH + 2 H(+) [RHEA:15989]
